One subsystem of ecHepG2_batch (ecModels, ecHepG2), a genome-scale metabolic model of Homo sapiens: 51 reactions and 15 genes.

reaction | equation | compartment | EC | gene rule | PMID
(No1) | phenylalanine [cytosol] + 0.00011201 prot_P20711 [extracellular] → CO2 [cytosol] + phenethylamine [cytosol] | several | - | DDC | -
(arm) | H2O + O2 + phenethylamine → pmet_HMR_4682 | cytosol | - | MAOB or AOC3 or MAOA | -
(No1) | 0.00018756 prot_P27338 [extracellular] + pmet_HMR_4682 [cytosol] → H2O2 [cytosol] + NH3 [cytosol] + phenylacetaldehyde [cytosol] | several | - | MAOB | -
(arm) | H2O + NAD+ + phenylacetaldehyde → pmet_HMR_4683 | cytosol | - | ALDH3B1 or ALDH3A1 | -
(No1) | 6.132e-06 prot_P43353 [extracellular] + pmet_HMR_4683 [cytosol] → H+ [cytosol] + NADH [cytosol] + phenylacetate [cytosol] | several | - | ALDH3B1 | -
(arm) | H+ + NADPH + phenylacetate → pmet_HMR_4686 | cytosol | - | ALDH3B1 or ALDH3A1 | -
(No1) | 5.2411e-06 prot_P43353 [extracellular] + pmet_HMR_4686 [cytosol] → H2O [cytosol] + NADP+ [cytosol] + phenylacetaldehyde [cytosol] | several | - | ALDH3B1 | -
(reversible) (arm) | H2O + NADP+ + phenylacetaldehyde → pmet_HMR_4686_REV | cytosol | - | ALDH3B1 or ALDH3A1 | -
(reversible) (No1) | 7.1592e-06 prot_P43353 [extracellular] + pmet_HMR_4686_REV [cytosol] → H+ [cytosol] + NADPH [cytosol] + phenylacetate [cytosol] | several | - | ALDH3B1 | -
(reversible) (No2) | 7.1592e-06 prot_P30838 [extracellular] + pmet_HMR_4686_REV [cytosol] → H+ [cytosol] + NADPH [cytosol] + phenylacetate [cytosol] | several | - | ALDH3A1 | -
(No2) | 5.2411e-06 prot_P30838 [extracellular] + pmet_HMR_4686 [cytosol] → H2O [cytosol] + NADP+ [cytosol] + phenylacetaldehyde [cytosol] | several | - | ALDH3A1 | -
(No2) | 6.132e-06 prot_P30838 [extracellular] + pmet_HMR_4683 [cytosol] → H+ [cytosol] + NADH [cytosol] + phenylacetate [cytosol] | several | - | ALDH3A1 | -
(No2) | 0.00024802 prot_Q16853 [extracellular] + pmet_HMR_4682 [cytosol] → H2O2 [cytosol] + NH3 [cytosol] + phenylacetaldehyde [cytosol] | several | - | AOC3 | -
(No3) | 0.00018756 prot_P21397 [extracellular] + pmet_HMR_4682 [cytosol] → H2O2 [cytosol] + NH3 [cytosol] + phenylacetaldehyde [cytosol] | several | - | MAOA | -
(arm) | dopamine + PAPS → pmet_HMR_7689 | cytosol | - | SULT1A1 or SULT1A2 or SULT1A4 or SULT1A3 | -
(No1) | pmet_HMR_7689 [cytosol] + 0.0015432 prot_P50225 [extracellular] → dopamine-3-O-sulfate [cytosol] + PAP [cytosol] | several | - | SULT1A1 | -
(No2) | pmet_HMR_7689 [cytosol] + 0.0015432 prot_P50226 [extracellular] → dopamine-3-O-sulfate [cytosol] + PAP [cytosol] | several | - | SULT1A2 | -
(No3) | pmet_HMR_7689 [cytosol] + 0.0015432 prot_P0DMN0 [extracellular] → dopamine-3-O-sulfate [cytosol] + PAP [cytosol] | several | - | SULT1A4 | -
(No4) | pmet_HMR_7689 [cytosol] + 0.0015432 prot_P0DMM9 [extracellular] → dopamine-3-O-sulfate [cytosol] + PAP [cytosol] | several | - | SULT1A3 | -
(No1) | H2O [cytosol] + methylamine [cytosol] + O2 [cytosol] + 4.9603e-05 prot_Q16853 [extracellular] → formaldehyde [cytosol] + H2O2 [cytosol] + NH3 [cytosol] | several | - | AOC3 | -
(No1) | formaldehyde [cytosol] + GSH [cytosol] + 0.0021872 prot_P35914 [extracellular] → hydroxymethylglutathione [cytosol] | several | - | HMGCL | -
(reversible) (No1) | hydroxymethylglutathione [cytosol] + 0.0021872 prot_P35914 [extracellular] → formaldehyde [cytosol] + GSH [cytosol] | several | - | HMGCL | -
(arm) | formaldehyde + GSH + NAD+ → pmet_HMR_8530 | cytosol | - | ADHFE1 or ADH6 or ADH5 or ADH4 | -
(No1) | 0.0064977 prot_Q8IWW8 [extracellular] + pmet_HMR_8530 [cytosol] → formylglutathione [cytosol] + H+ [cytosol] + NADH [cytosol] | several | - | ADHFE1 | -
(reversible) (arm) | formylglutathione + H+ + NADH → pmet_HMR_8530_REV | cytosol | - | ADHFE1 or ADH6 or ADH5 or ADH4 | -
(reversible) (No1) | 0.0064977 prot_Q8IWW8 [extracellular] + pmet_HMR_8530_REV [cytosol] → formaldehyde [cytosol] + GSH [cytosol] + NAD+ [cytosol] | several | - | ADHFE1 | -
(reversible) (No2) | 3.1281e-05 prot_P28332 [extracellular] + pmet_HMR_8530_REV [cytosol] → formaldehyde [cytosol] + GSH [cytosol] + NAD+ [cytosol] | several | - | ADH6 | -
(reversible) (No3) | 5.4466e-07 prot_P11766 [extracellular] + pmet_HMR_8530_REV [cytosol] → formaldehyde [cytosol] + GSH [cytosol] + NAD+ [cytosol] | several | - | ADH5 | -
(reversible) (No4) | 3.1281e-05 prot_P08319 [extracellular] + pmet_HMR_8530_REV [cytosol] → formaldehyde [cytosol] + GSH [cytosol] + NAD+ [cytosol] | several | - | ADH4 | -
(No2) | 0.00038742 prot_P28332 [extracellular] + pmet_HMR_8530 [cytosol] → formylglutathione [cytosol] + H+ [cytosol] + NADH [cytosol] | several | - | ADH6 | -
(No3) | 1.5288e-07 prot_P11766 [extracellular] + pmet_HMR_8530 [cytosol] → formylglutathione [cytosol] + H+ [cytosol] + NADH [cytosol] | several | - | ADH5 | -
(No4) | 0.00038742 prot_P08319 [extracellular] + pmet_HMR_8530 [cytosol] → formylglutathione [cytosol] + H+ [cytosol] + NADH [cytosol] | several | - | ADH4 | -
(arm) | PAPS + triiodothyronine → pmet_HMR_8534 | cytosol | - | SULT1A1 or SULT1A2 or SULT1A4 or SULT1A3 | -
(No1) | 0.0022401 prot_P50225 [extracellular] + pmet_HMR_8534 [cytosol] → 3,5,3-triiodothyronine-4-sulfate [cytosol] + PAP [cytosol] | several | - | SULT1A1 | -
(No2) | 0.0022401 prot_P50226 [extracellular] + pmet_HMR_8534 [cytosol] → 3,5,3-triiodothyronine-4-sulfate [cytosol] + PAP [cytosol] | several | - | SULT1A2 | -
(No3) | 0.0022401 prot_P0DMN0 [extracellular] + pmet_HMR_8534 [cytosol] → 3,5,3-triiodothyronine-4-sulfate [cytosol] + PAP [cytosol] | several | - | SULT1A4 | -
(No4) | 0.0022401 prot_P0DMM9 [extracellular] + pmet_HMR_8534 [cytosol] → 3,5,3-triiodothyronine-4-sulfate [cytosol] + PAP [cytosol] | several | - | SULT1A3 | -
(arm) | PAPS + tyramine → pmet_HMR_8535 | cytosol | - | SULT1A1 or SULT1A2 or SULT1A4 or SULT1A3 | -
(No1) | 0.0022401 prot_P50225 [extracellular] + pmet_HMR_8535 [cytosol] → PAP [cytosol] + tyramine-O-sulfate [cytosol] | several | - | SULT1A1 | -
(No2) | 0.0022401 prot_P50226 [extracellular] + pmet_HMR_8535 [cytosol] → PAP [cytosol] + tyramine-O-sulfate [cytosol] | several | - | SULT1A2 | -
(No3) | 0.0022401 prot_P0DMN0 [extracellular] + pmet_HMR_8535 [cytosol] → PAP [cytosol] + tyramine-O-sulfate [cytosol] | several | - | SULT1A4 | -
(No4) | 0.0022401 prot_P0DMM9 [extracellular] + pmet_HMR_8535 [cytosol] → PAP [cytosol] + tyramine-O-sulfate [cytosol] | several | - | SULT1A3 | -
(arm) | H2O + NAD+ + phenylacetaldehyde → pmet_HMR_4685 | mitochondria | - | ALDH3B1 or ALDH3A1 | -
(No1) | 6.132e-06 prot_P43353 [extracellular] + pmet_HMR_4685 [mitochondria] → H+ [mitochondria] + NADH [mitochondria] + phenylacetate [mitochondria] | several | - | ALDH3B1 | -
(arm) | H+ + NADPH + phenylacetate → pmet_HMR_4687 | mitochondria | - | ALDH3B1 or ALDH3A1 | -
(No1) | 5.2411e-06 prot_P43353 [extracellular] + pmet_HMR_4687 [mitochondria] → H2O [mitochondria] + NADP+ [mitochondria] + phenylacetaldehyde [mitochondria] | several | - | ALDH3B1 | -
(reversible) (arm) | H2O + NADP+ + phenylacetaldehyde → pmet_HMR_4687_REV | mitochondria | - | ALDH3B1 or ALDH3A1 | -
(reversible) (No1) | 7.1592e-06 prot_P43353 [extracellular] + pmet_HMR_4687_REV [mitochondria] → H+ [mitochondria] + NADPH [mitochondria] + phenylacetate [mitochondria] | several | - | ALDH3B1 | -
(reversible) (No2) | 7.1592e-06 prot_P30838 [extracellular] + pmet_HMR_4687_REV [mitochondria] → H+ [mitochondria] + NADPH [mitochondria] + phenylacetate [mitochondria] | several | - | ALDH3A1 | -
(No2) | 5.2411e-06 prot_P30838 [extracellular] + pmet_HMR_4687 [mitochondria] → H2O [mitochondria] + NADP+ [mitochondria] + phenylacetaldehyde [mitochondria] | several | - | ALDH3A1 | -
(No2) | 6.132e-06 prot_P30838 [extracellular] + pmet_HMR_4685 [mitochondria] → H+ [mitochondria] + NADH [mitochondria] + phenylacetate [mitochondria] | several | - | ALDH3A1 | -

Genes: HMGCL, DDC, MAOB, AOC3, MAOA, ALDH3B1, ALDH3A1, SULT1A1, SULT1A2, SULT1A4, SULT1A3, ADHFE1, ADH6, ADH5, ADH4

Subsystem: Tyrosine metabolism